Adenosylcobalamin biosynthesis in Botrimarina colliarenosi

Class: Cofactor biosynthesis. Proteins placed by automatic annotation (unreviewed entries).

Sub-pathway: adenosylcobalamin from cob(II)yrinate a,c-diamide
Step 2 of 7: corrinoid adenosyltransferase (EC 2.5.1.17). Genes: yvqK (Pla108_26560, A0A5C6ACR5)
  2 cob(II)yrinate a,c diamide + reduced [electron-transfer flavoprotein] + 2 ATP = 2 adenosylcob(III)yrinate a,c-diamide + 2 triphosphate + oxidized [electron-transfer flavoprotein] + 3 H(+) [RHEA:11528]
  2 cob(II)alamin + reduced [electron-transfer flavoprotein] + 2 ATP = 2 adenosylcob(III)alamin + 2 triphosphate + oxidized [electron-transfer flavoprotein] + 3 H(+) [RHEA:28671]

Not placed at a step:
Other members. Genes: cobL (Pla108_03310, A0A5C6AHC6)
